Adenosylcobalamin biosynthesis in Dyadobacter frigoris

Class: Cofactor biosynthesis. Proteins placed by automatic annotation (unreviewed entries).

Sub-pathway: cob(II)yrinate a,c-diamide from sirohydrochlorin (anaerobic route)
Step 10 of 10: cobyrinate a,c-diamide synthase (glutamine-hydrolyzing) (EC 6.3.5.11). Genes: cbiA (FDK13_03385, A0A4U6D9V5)
  cob(II)yrinate + 2 L-glutamine + 2 ATP + 2 H2O = cob(II)yrinate a,c diamide + 2 L-glutamate + 2 ADP + 2 phosphate + 2 H(+) [RHEA:26289]

Sub-pathway: adenosylcobalamin from cob(II)yrinate a,c-diamide
Step 2 of 7: corrinoid adenosyltransferase (EC 2.5.1.17). Genes: FDK13_02915 (A0A4U6D9L7), FDK13_03470 (A0A4U6DBV9)
  2 cob(II)alamin + reduced [electron-transfer flavoprotein] + 2 ATP = 2 adenosylcob(III)alamin + 2 triphosphate + oxidized [electron-transfer flavoprotein] + 3 H(+) [RHEA:28671]
  2 cob(II)yrinate a,c diamide + reduced [electron-transfer flavoprotein] + 2 ATP = 2 adenosylcob(III)yrinate a,c-diamide + 2 triphosphate + oxidized [electron-transfer flavoprotein] + 3 H(+) [RHEA:11528]
Step 5 of 7: adenosylcobinamide-phosphate guanylyltransferase (EC 2.7.7.62); adenosylcobinamide kinase (EC 2.7.1.156). Genes: FDK13_02910 (A0A4U6DD05)
  adenosylcob(III)inamide phosphate + GTP + H(+) = adenosylcob(III)inamide-GDP + diphosphate [RHEA:22712]
  adenosylcob(III)inamide + ATP = adenosylcob(III)inamide phosphate + ADP + H(+) [RHEA:15769]
  adenosylcob(III)inamide + GTP = adenosylcob(III)inamide phosphate + GDP + H(+) [RHEA:15765]
Step 7 of 7: adenosylcobinamide-GDP ribazoletransferase (EC 2.7.8.26). Genes: cobS (FDK13_02880, A0A4U6D9H5)
  alpha-ribazole + adenosylcob(III)inamide-GDP = adenosylcob(III)alamin + GMP + H(+) [RHEA:16049]
  alpha-ribazole 5'-phosphate + adenosylcob(III)inamide-GDP = adenosylcob(III)alamin 5'-phosphate + GMP + H(+) [RHEA:23560]

Not placed at a step:
Other members. Genes: cobD (FDK13_02935, A0A4V6BJK1), cobQ (FDK13_02945, A0A4V6BJQ1)
